One subsystem of EMBL GEMs Fodinicurvata sediminis DSM 21159, a genome-scale metabolic model of Fodinicurvata sediminis DSM 21159: 18 reactions and 2 genes.
The model file names no subsystems; reactions are grouped by the subsystem or pathway that their identifiers have in BiGG, VMH, KEGG or MetaCyc, so a group may be only a fragment of its pathway.

reaction | equation | compartment | EC | gene rule | PMID
3 Hydroxyacyl ACPCoA Transacylase | (R)-3-Hydroxydecanoyl-[acyl-carrier protein] + Coenzyme A ⇌ Acyl carrier protein + (R)-Hydroxydecanoyl-CoA | cytosol | - | - | -
3 Hydroxyacyl ACPCoA Transacylase | (R)-3-Hydroxyhexanoyl-[acyl-carrier protein] + Coenzyme A ⇌ Acyl carrier protein + (R)-Hydroxyhexanoyl-CoA | cytosol | - | - | -
PHAPC60 | (R)-Hydroxyhexanoyl-CoA + Medium-chain length Polyhydroxyalkanoate growing. → Coenzyme A + C6:0-Medium-chain length Polyhydroxyalkanoate | cytosol | - | WP_022726939.1 | -
DPHAPC60 | Coenzyme A + C6:0-Medium-chain length Polyhydroxyalkanoate → (R)-Hydroxyhexanoyl-CoA + Medium-chain length Polyhydroxyalkanoate growing. | cytosol | - | - | -
3R  3 Hydroxyacyl CoANADP oxidoreductase | 3-Oxohexanoyl-CoA + H+ + Nicotinamide adenine dinucleotide phosphate - reduced ⇌ Nicotinamide adenine dinucleotide phosphate + (R)-Hydroxyhexanoyl-CoA | cytosol | 1.1.1.36 | WP_022727632.1 | -
PHAPC100 | (R)-Hydroxydecanoyl-CoA + Medium-chain length Polyhydroxyalkanoate growing. → Coenzyme A + C10:0-Medium-chain length Polyhydroxyalkanoate. | cytosol | - | WP_022726939.1 | -
DPHAPC100 | Coenzyme A + C10:0-Medium-chain length Polyhydroxyalkanoate. → (R)-Hydroxydecanoyl-CoA + Medium-chain length Polyhydroxyalkanoate growing. | cytosol | - | - | -
3R  3 Hydroxyacyl CoANADP oxidoreductase | 3-Oxodecanoyl-CoA + H+ + Nicotinamide adenine dinucleotide phosphate - reduced ⇌ Nicotinamide adenine dinucleotide phosphate + (R)-Hydroxydecanoyl-CoA | cytosol | 1.1.1.36 | WP_022727632.1 | -
PHAPC120 | (R)-3-Hydroxydodecanoyl-CoA + Medium-chain length Polyhydroxyalkanoate growing. → Coenzyme A + C12:0-Medium-chain length Polyhydroxyalkanoate. | cytosol | - | WP_022726939.1 | -
DPHAPC120 | Coenzyme A + C12:0-Medium-chain length Polyhydroxyalkanoate. → (R)-3-Hydroxydodecanoyl-CoA + Medium-chain length Polyhydroxyalkanoate growing. | cytosol | - | - | -
PHAPC121 | (R)-Hydroxydodecanoyl-5-en-CoA + Medium-chain length Polyhydroxyalkanoate growing. → Coenzyme A + C12:1-Medium-chain length Polyhydroxyalkanoate. | cytosol | - | WP_022726939.1 | -
DPHAPC121 | Coenzyme A + C12:1-Medium-chain length Polyhydroxyalkanoate. → (R)-Hydroxydodecanoyl-5-en-CoA + Medium-chain length Polyhydroxyalkanoate growing. | cytosol | - | - | -
PHAPC140 | (R)-3-hydroxytetradecanoyl-coa + Medium-chain length Polyhydroxyalkanoate growing. → Coenzyme A + C14:0-Medium-chain length Polyhydroxyalkanoate. | cytosol | - | WP_022726939.1 | -
DPHAPC140 | Coenzyme A + C14:0-Medium-chain length Polyhydroxyalkanoate. → (R)-3-hydroxytetradecanoyl-coa + Medium-chain length Polyhydroxyalkanoate growing. | cytosol | - | - | -
PHAPC141 | (R)-3-hydroxy-cis-myristol-7-eoyl-CoA + Medium-chain length Polyhydroxyalkanoate growing. → Coenzyme A + C14:1-Medium-chain length Polyhydroxyalkanoate. | cytosol | - | WP_022726939.1 | -
DPHAPC141 | Coenzyme A + C14:1-Medium-chain length Polyhydroxyalkanoate. → (R)-3-hydroxy-cis-myristol-7-eoyl-CoA + Medium-chain length Polyhydroxyalkanoate growing. | cytosol | - | - | -
PHAPC80 | (R)-Hydroxyoctanoyl-CoA + Medium-chain length Polyhydroxyalkanoate growing. → Coenzyme A + C8:0-Medium-chain length Polyhydroxyalkanoate. | cytosol | - | WP_022726939.1 | -
DPHAPC80 | Coenzyme A + C8:0-Medium-chain length Polyhydroxyalkanoate. → (R)-Hydroxyoctanoyl-CoA + Medium-chain length Polyhydroxyalkanoate growing. | cytosol | - | - | -

Subsystem: PHAs Metabolism